RNA biosynthesis > organelle machinery > RNA polymerase activities > plastid-encoded RNA polymerase (PEP) complex > essential co-factor components > component PAP4/FSD3
Lotus japonicus, MapMan bin assignment (MapMan store resource 543)

Identifier: 15.6.1.2.2.4
Parent bin: RNA biosynthesis > organelle machinery > RNA polymerase activities > plastid-encoded RNA polymerase (PEP) complex > essential co-factor components

Genes assigned to this bin (1):
- lotjagi6g1v0192100
